One subsystem of EMBL GEMs Curtobacterium ammoniigenes NBRC 101786, a genome-scale metabolic model of Curtobacterium ammoniigenes NBRC 101786: 11 reactions and 13 genes.
The model file names no subsystems; reactions are grouped by the subsystem or pathway that their identifiers have in BiGG, VMH, KEGG or MetaCyc, so a group may be only a fragment of its pathway.

- NADP+ + Beta D glucose 6 phosphate => 6-phospho-D-glucono-1,5-lactone + H+ + NADPH in the cytosol. Beta-D-Glucose-6-phosphate NADP+ 1-oxoreductase (EC 1.1.1.49), encoded by WP_066520430.1.
- D-Glucose 6-phosphate + NADP+ <=> 6-phospho-D-glucono-1,5-lactone + H+ + NADPH in the cytosol. Glucose 6-phosphate dehydrogenase (EC 1.1.1.49), encoded by WP_066519142.1 or WP_066520430.1.
- 6-phospho-D-glucono-1,5-lactone + H2O => 6-Phospho-D-gluconate + H+ in the cytosol. 6-phosphogluconolactonase (EC 3.1.1.31), encoded by WP_066519158.1.
- 6-Phospho-D-gluconate => 2-Dehydro-3-deoxy-D-gluconate 6-phosphate + H2O in the cytosol. 6-phosphogluconate dehydratase (EC 4.2.1.12), encoded by WP_066519600.1.
- 2-Dehydro-3-deoxy-D-gluconate 6-phosphate => Glyceraldehyde 3-phosphate + Pyruvate in the cytosol. 2-dehydro-3-deoxy-phosphogluconate aldolase (EC 4.1.2.55), encoded by WP_066517013.1.
- Glyceraldehyde 3-phosphate + Sedoheptulose 7-phosphate <=> D-Erythrose 4-phosphate + D-Fructose 6-phosphate in the cytosol. Transaldolase (EC 2.2.1.2), encoded by WP_066519946.1 or WP_083528073.1.
- D-Erythrose 4-phosphate + D-Xylulose 5-phosphate <=> D-Fructose 6-phosphate + Glyceraldehyde 3-phosphate in the cytosol. Transketolase (EC 2.2.1.1), encoded by WP_066519140.1.
- Alpha-D-Ribose 5-phosphate + D-Xylulose 5-phosphate <=> Glyceraldehyde 3-phosphate + Sedoheptulose 7-phosphate in the cytosol. Transketolase (EC 2.2.1.1), encoded by WP_066519140.1.
- 6-Phospho-D-gluconate + NADP+ => CO2 + NADPH + D-Ribulose 5-phosphate in the cytosol. Phosphogluconate dehydrogenase (EC 1.1.1.44), encoded by WP_066517330.1 or WP_083527610.1.
- D-Ribulose 5-phosphate <=> D-Xylulose 5-phosphate in the cytosol. Ribulose 5-phosphate 3-epimerase (EC 5.1.3.1), encoded by WP_066519271.1.
- Alpha-D-Ribose 5-phosphate <=> D-Ribulose 5-phosphate in the cytosol. Ribose-5-phosphate isomerase (EC 5.3.1.6), encoded by WP_066515519.1 or WP_083528070.1.

Genes: WP_066517013.1, WP_066519600.1, WP_066520430.1, WP_066519142.1, WP_066517330.1, WP_083527610.1, WP_066519158.1, WP_066519271.1, WP_066515519.1, WP_083528070.1, WP_066519946.1, WP_083528073.1, WP_066519140.1

Subsystem: Pentose phosphate pathway